Organism: Glycine max
Source: MapMan bin assignment (PLAZA 5.0)

Subunit U2AF1/U2AF35 (5):
LOC100783847 LOC100811622 LOC100799606 LOC100792507 LOC100794975

Large subunit U2AF2/U2AF65 (2):
LOC100779915 LOC100793801

MapMan bin: RNA processing > pre-mRNA splicing > U2-type-intron-specific major spliceosome > U2 small nuclear ribonucleoprotein particle (snRNP) > U2AF pre-RNA splicing auxiliary factor heterodimer
Identifier: 16.2.1.2.11
Parent bin: RNA processing > pre-mRNA splicing > U2-type-intron-specific major spliceosome > U2 small nuclear ribonucleoprotein particle (snRNP)
Child terms with annotated genes: RNA processing > pre-mRNA splicing > U2-type-intron-specific major spliceosome > U2 small nuclear ribonucleoprotein particle (snRNP) > U2AF pre-RNA splicing auxiliary factor heterodimer > small subunit U2AF1/U2AF35 (5); RNA processing > pre-mRNA splicing > U2-type-intron-specific major spliceosome > U2 small nuclear ribonucleoprotein particle (snRNP) > U2AF pre-RNA splicing auxiliary factor heterodimer > large subunit U2AF2/U2AF65 (2)
